Organism: Microbulbifer rhizosphaerae. Proteins placed by automatic annotation (unreviewed entries).

Sub-pathway: D-alanine from L-alanine
Step 1 of 1: alanine racemase (EC 5.1.1.1). Genes: FHS09_004482 (A0A7W4WH12)
  L-alanine = D-alanine [RHEA:20249]

Pathway: D-alanine biosynthesis (amino-acid biosynthesis) in Microbulbifer rhizosphaerae.
